# Lipid metabolism > lipid degradation > fatty acid degradation > glyoxylate cycle > aconitase

Organism: Tarenaya hassleriana
Source: MapMan bin assignment (PLAZA 5.0)

Genes assigned to this bin (3):
- THA.LOC104804279
- THA.LOC104806229
- THA.LOC104808872

Identifier: 5.7.3.6.2
Parent bin: Lipid metabolism > lipid degradation > fatty acid degradation > glyoxylate cycle
